Coenzyme F420 biosynthesis in Mycobacterium scrofulaceum

Class: Cofactor biosynthesis. Proteins placed by automatic annotation (unreviewed entries).

Member: 2-phospho-L-lactate transferase (EC 2.7.8.28). Genes: fbiA (BST44_26165, A0A1X0K1N4)
  enolpyruvoyl-2-diphospho-5'-guanosine + 7,8-didemethyl-8-hydroxy-5-deazariboflavin = dehydro coenzyme F420-0 + GMP + H(+) [RHEA:27510]
Member: phosphoenolpyruvate guanylyltransferase (EC 2.7.7.105). Genes: fbiD (BST44_24690, A0A1X0K3T2)
  phosphoenolpyruvate + GTP + H(+) = enolpyruvoyl-2-diphospho-5'-guanosine + diphosphate [RHEA:30519]
